Organism: Clostridium combesii. Proteins placed by automatic annotation (unreviewed entries).

Sub-pathway: CO(2) and NH(3) from carbamoyl phosphate
Step 1 of 1: carbamate kinase (EC 2.7.2.2). Genes: arcC (CS538_11645, A0A2G7HF24)
  hydrogencarbonate + NH4(+) + ATP = carbamoyl phosphate + ADP + H2O + H(+) [RHEA:10152]

Pathway: carbamoyl phosphate degradation (metabolic intermediate metabolism) in Clostridium combesii.
